Pathway: Vitamin B6 metabolism - Haloterrigena salifodinae
KEGG pathway hsal00750
Organism: Haloterrigena salifodinae (Prokaryotes > Archaea > Methanobacteriota > Haloterrigena)
Genes are placed on KEGG's reference pathway by orthology. The organism may not use every step.
Class: Metabolism > Metabolism of cofactors and vitamins

Reactions:
* D-Ribose 5-phosphate + D-Glyceraldehyde 3-phosphate + L-Glutamine => Pyridoxal phosphate. D-Ribose 5-phosphate + D-Glyceraldehyde 3-phosphate + L-Glutamine <=> Pyridoxal phosphate + L-Glutamate + 3 H2O + Orthophosphate (R10089, EC 4.3.3.6). Catalysed by pyridoxal 5'-phosphate synthase pdxS subunit: pdxS (JMJ58_11875); pyridoxal 5'-phosphate synthase pdxT subunit: pdxT (JMJ58_10645).
* O-Phospho-4-hydroxy-L-threonine => 4-Hydroxy-L-threonine. O-Phospho-4-hydroxy-L-threonine + H2O <=> 4-Hydroxy-L-threonine + Orthophosphate (R05086, EC 4.2.3.1). Catalysed by threonine synthase: JMJ58_07580, JMJ58_12610, JMJ58_13800.
* Pyridoxine <=> Pyridoxal. Pyridoxine + NADP+ <=> Pyridoxal + NADPH + H+ (R01708, EC 1.1.1.65). Catalysed by pyridoxine 4-dehydrogenase: JMJ58_06945.

Modules complete in this genome:
* Pyridoxal phosphate biosynthesis, R5P + glyceraldehyde-3P + glutamine => pyridoxal-P (M00916)
